Organism: Galdieria sulphuraria
Source: MapMan bin assignment (Mercator4 X4, Ensembl Plants 39)

Component (1):
- Gasu_54960 (electron carrier protein (proton gradient regulation 5))

Component (1):
- Gasu_14910 (uncharacterized protein)

MapMan bin: Photosynthesis > photophosphorylation > cyclic electron flow > PGR5/PGRL1 complex
Identifier: 1.1.6.1
Parent bin: Photosynthesis > photophosphorylation > cyclic electron flow
Child terms with annotated genes: Photosynthesis > photophosphorylation > cyclic electron flow > PGR5/PGRL1 complex > PGR5-like component (1); Photosynthesis > photophosphorylation > cyclic electron flow > PGR5/PGRL1 complex > PGRL1-like component (1)
